L-histidine degradation into L-glutamate in Naegleria gruberi

Class: Amino-acid degradation. Proteins placed by automatic annotation (unreviewed entries).

Sub-pathway: N-formimidoyl-L-glutamate from L-histidine
Step 1 of 3: histidine ammonia-lyase (EC 4.3.1.3). Genes: NAEGRDRAFT_78861 (D2V763)
  L-histidine = trans-urocanate + NH4(+) [RHEA:21232]
Step 2 of 3: urocanate hydratase (EC 4.2.1.49). Genes: NAEGRDRAFT_29995 (D2V0K5)
  4-imidazolone-5-propanoate = trans-urocanate + H2O [RHEA:13101]
Step 3 of 3: imidazolonepropionase (EC 3.5.2.7). Genes: NAEGRDRAFT_56276 (D2VQA5)
  4-imidazolone-5-propanoate + H2O = N-formimidoyl-L-glutamate [RHEA:23660]
